Gut microbiome atlas model msp_0402: Reactions with no subsystem (part 3 of 3)
Organism: unclassified Lachnoclostridium (metagenomic species pangenome msp_0402)
445 reactions.

301. diacylglycerol kinase (n-C14:0) (rxn08295), EC 2.7.1.107
   ATP + 1,2-Diacyl-sn-glycerol ditetradecanoyl → ADP + 1,2-ditetradecanoyl-sn-glycerol 3-phosphate  (cytosol)

302. diacylglycerol kinase (n-C14:1) (rxn08296), EC 2.7.1.107
   ATP + 1,2-Diacyl-sn-glycerol ditetradec-7-enoyl → ADP + 1,2-ditetradec-7-enoyl-sn-glycerol 3-phosphate  (cytosol)

303. diacylglycerol kinase (n-C16:0) (rxn08297), EC 2.7.1.107
   ATP + 1,2-Diacyl-sn-glycerol dihexadecanoyl → ADP + 1,2-dihexadecanoyl-sn-glycerol 3-phosphate  (cytosol)

304. diacylglycerol kinase (n-C16:1) (rxn08298), EC 2.7.1.107
   ATP + 1,2-Diacyl-sn-glycerol dihexadec-9-enoyl → ADP + 1,2-dihexadec-9-enoyl-sn-glycerol 3-phosphate  (cytosol)

305. diacylglycerol kinase (n-C18:0) (rxn08299), EC 2.7.1.107
   ATP + 1,2-Diacyl-sn-glycerol dioctadecanoyl → ADP + 1,2-dioctadecanoyl-sn-glycerol 3-phosphate  (cytosol)

306. diacylglycerol kinase (n-C18:1) (rxn08300), EC 2.7.1.107
   ATP + 1,2-Diacyl-sn-glycerol dioctadec-11-enoyl → ADP + 1,2-dioctadec-11-enoyl-sn-glycerol 3-phosphate  (cytosol)

307. enoyl-[acyl-carrier-protein] reductase (NADH) (n-C12:1) (rxn08386), EC 1.3.1.9
   NADH + H+ + trans-3-cis-5-dodecenoyl-[acyl-carrier protein] → NAD + cis-dodec-5-enoyl-[acyl-carrier protein]  (cytosol)

308. enoyl-[acyl-carrier-protein] reductase (NADPH) (n-C12:1) (rxn08387), EC 1.3.1.10
   NADPH + H+ + trans-3-cis-5-dodecenoyl-[acyl-carrier protein] → NADP + cis-dodec-5-enoyl-[acyl-carrier protein]  (cytosol)

309. enoyl-[acyl-carrier-protein] reductase (NADH) (n-C14:1) (rxn08390), EC 1.3.1.9
   NADH + H+ + trans-3-cis-7-myristoleoyl-[acyl-carrier protein] → NAD + Tetradecenoyl-ACP  (cytosol)

310. enoyl-[acyl-carrier-protein] reductase (NADPH) (n-C14:1) (rxn08391), EC 1.3.1.10
   NADPH + H+ + trans-3-cis-7-myristoleoyl-[acyl-carrier protein] → NADP + Tetradecenoyl-ACP  (cytosol)

311. enoyl-[acyl-carrier-protein] reductase (NADH) (n-C16:1) (rxn08394), EC 1.3.1.9
   NADH + H+ + trans-3-cis-9-palmitoleoyl-[acyl-carrier protein] → NAD + Hexadecenoyl-ACP  (cytosol)

312. enoyl-[acyl-carrier-protein] reductase (NADPH) (n-C16:1) (rxn08395), EC 1.3.1.10
   NADPH + H+ + trans-3-cis-9-palmitoleoyl-[acyl-carrier protein] → NADP + Hexadecenoyl-ACP  (cytosol)

313. enoyl-[acyl-carrier-protein] reductase (NADH) (n-C18:0) (rxn08396), EC 1.3.1.9
   NADH + H+ + trans-octadec-2-enoyl-[acyl-carrier protein] → NAD + Octadecanoyl-ACP  (cytosol)

314. enoyl-[acyl-carrier-protein] reductase (NADPH) (n-C18:0) (rxn08397), EC 1.3.1.10
   NADPH + H+ + trans-octadec-2-enoyl-[acyl-carrier protein] → NADP + Octadecanoyl-ACP  (cytosol)

315. enoyl-[acyl-carrier-protein] reductase (NADH) (n-C18:1) (rxn08398), EC 1.3.1.9
   NADH + H+ + trans-3-cis-11-vacceoyl-[acyl-carrier protein] → NAD + Octadecenoyl-ACP  (cytosol)

316. enoyl-[acyl-carrier-protein] reductase (NADPH) (n-C18:1) (rxn08399), EC 1.3.1.10
   NADPH + H+ + trans-3-cis-11-vacceoyl-[acyl-carrier protein] → NADP + Octadecenoyl-ACP  (cytosol)

317. fatty-acid-CoA ligase (decanoate transport via vectoral Co-A coupling) (rxn08448), EC 6.2.1.3
   ATP + CoA + H+ + Decanoate → PPi + AMP + Decanoyl-CoA  (cytosol)

318. fatty-acid-CoA ligase (hexanoate transport via vectoral Co-A coupling) (rxn08456), EC 6.2.1.3
   ATP + CoA + H+ + Hexanoate → PPi + AMP + Hexanoyl-CoA  (cytosol)

319. fatty-acid-CoA ligase (octanoate transport via vectoral Co-A coupling) (rxn08457), EC 6.2.1.3
   ATP + CoA + H+ + octanoate → PPi + AMP + Octanoyl-CoA  (cytosol)

320. Glycerophosphodiester phosphodiesterase (Glycerophosphoserine) (rxn08668), EC 3.1.4.46
   H2O + Glycerophosphoserine → L-Serine + Glycerol-3-phosphate  (cytosol)

321. Lysophospholipase L1 (2-acylglycerophosphoethanolamine, n-C12:0) (periplasm) (rxn08803), EC 3.1.1.5
   H2O + 1-Acyl-sn-glycero-3-phosphoethanolamine dodecanoyl → H+ + Glycerophosphoethanolamine + ddca  (cytosol)

322. Lysophospholipase L1 (2-acylglycerophosphoethanolamine, n-C14:0) (periplasm) (rxn08804), EC 3.1.1.5
   H2O + 1-Acyl-sn-glycero-3-phosphoethanolamine tetradecanoyl → H+ + Glycerophosphoethanolamine + Myristic acid  (cytosol)

323. Lysophospholipase L1 (2-acylglycerophosphoethanolamine, n-C14:1) (periplasm) (rxn08805), EC 3.1.1.5
   H2O + 1-Acyl-sn-glycero-3-phosphoethanolamine tetradec-7-enoyl → H+ + Glycerophosphoethanolamine + tetradecenoate  (cytosol)

324. Lysophospholipase L1 (2-acylglycerophosphoethanolamine, n-C16:0) (periplasm) (rxn08806), EC 3.1.1.5
   H2O + 1-Acyl-sn-glycero-3-phosphoethanolamine hexadecanoyl → H+ + Palmitate + Glycerophosphoethanolamine  (cytosol)

325. Lysophospholipase L1 (2-acylglycerophosphoethanolamine, n-C16:1) (periplasm) (rxn08807), EC 3.1.1.5
   H2O + 1-Acyl-sn-glycero-3-phosphoethanolamine hexadec-9-enoyl → H+ + Glycerophosphoethanolamine + hexadecenoate  (cytosol)

326. Lysophospholipase L1 (2-acylglycerophosphoethanolamine, n-C18:0) (periplasm) (rxn08808), EC 3.1.1.5
   H2O + H+ + L-2-Lysophosphatidylethanolamine → Glycerophosphoethanolamine + ocdca  (cytosol)

327. Lysophospholipase L1 (2-acylglycerophosphoethanolamine, n-C18:1) (periplasm) (rxn08809), EC 3.1.1.5
   H2O + L-2-Lysophosphatidylethanolamine → H+ + Glycerophosphoethanolamine + octadecenoate  (cytosol)

328. Lysophospholipase L1 (2-acylglycerophosphoglycerol, n-C12:0) (periplasm) (rxn08810), EC 3.1.1.5
   H2O + 1-Acyl-sn-glycero-3-phosphoglycerol dodecanoyl → H+ + ddca + Glycerophosphoglycerol  (cytosol)

329. Glycerophosphodiester phosphodiesterase (Glycerophosphoglycerol) (rxn08669), EC 3.1.4.46
   H2O + Glycerophosphoglycerol → Glycerol-3-phosphate + Glycerol  (cytosol)

330. Lysophospholipase L1 (2-acylglycerophosphoglycerol, n-C14:0) (periplasm) (rxn08811), EC 3.1.1.5
   H2O + 1-Acyl-sn-glycero-3-phosphoglycerol tetradecanoyl → H+ + Glycerophosphoglycerol + Myristic acid  (cytosol)

331. Lysophospholipase L1 (2-acylglycerophosphoglycerol, n-C14:1) (periplasm) (rxn08812), EC 3.1.1.5
   H2O + 1-Acyl-sn-glycero-3-phosphoglycerol tetradec-7-enoyl → H+ + Glycerophosphoglycerol + tetradecenoate  (cytosol)

332. Lysophospholipase L1 (2-acylglycerophosphoglycerol, n-C16:0) (periplasm) (rxn08813), EC 3.1.1.5
   H2O + 1-Acyl-sn-glycero-3-phosphoglycerol hexadecanoyl → H+ + Palmitate + Glycerophosphoglycerol  (cytosol)

333. Lysophospholipase L1 (2-acylglycerophosphoglycerol, n-C16:1) (periplasm) (rxn08814), EC 3.1.1.5
   H2O + 1-Acyl-sn-glycero-3-phosphoglycerol hexadec-9-enoyl → H+ + Glycerophosphoglycerol + hexadecenoate  (cytosol)

334. Lysophospholipase L1 (2-acylglycerophosphoglycerol, n-C18:0) (periplasm) (rxn08815), EC 3.1.1.5
   H2O + 1-Acyl-sn-glycero-3-phosphoglycerol octadecanoyl → H+ + ocdca + Glycerophosphoglycerol  (cytosol)

335. Lysophospholipase L1 (2-acylglycerophosphoglycerol, n-C18:1) (periplasm) (rxn08816), EC 3.1.1.5
   H2O + 1-Acyl-sn-glycero-3-phosphoglycerol octadec-11-enoyl → H+ + Glycerophosphoglycerol + octadecenoate  (cytosol)

336. Lysophospholipase L2 (2-acylglycerophosphotidate, n-C12:0) (rxn08817), EC 3.1.1.5
   H2O + 2-dodecanoyl-sn-glycerol 3-phosphate → H+ + Glycerol-3-phosphate + ddca  (cytosol)

337. Lysophospholipase L2 (2-acylglycerophosphotidate, n-C14:0) (rxn08818), EC 3.1.1.5
   H2O + 2-tetradecanoyl-sn-glycerol 3-phosphate → H+ + Glycerol-3-phosphate + Myristic acid  (cytosol)

338. Lysophospholipase L2 (2-acylglycerophosphotidate, n-C14:1) (rxn08819), EC 3.1.1.5
   H2O + 2-tetradec-7-enoyl-sn-glycerol 3-phosphate → H+ + Glycerol-3-phosphate + tetradecenoate  (cytosol)

339. Lysophospholipase L2 (2-acylglycerophosphotidate, n-C16:0) (rxn08820), EC 3.1.1.5
   H2O + 2-hexadecanoyl-sn-glycerol 3-phosphate → H+ + Glycerol-3-phosphate + Palmitate  (cytosol)

340. Lysophospholipase L2 (2-acylglycerophosphotidate, n-C16:1) (rxn08821), EC 3.1.1.5
   H2O + 2-hexadec-9-enoyl-sn-glycerol 3-phosphate → H+ + Glycerol-3-phosphate + hexadecenoate  (cytosol)

341. Lysophospholipase L2 (2-acylglycerophosphotidate, n-C18:0) (rxn08822), EC 3.1.1.5
   H2O + 2-octadecanoyl-sn-glycerol 3-phosphate → H+ + Glycerol-3-phosphate + ocdca  (cytosol)

342. Lysophospholipase L2 (2-acylglycerophosphotidate, n-C18:1) (rxn08823), EC 3.1.1.5
   H2O + 2-octadec-11-enoyl-sn-glycerol 3-phosphate → H+ + Glycerol-3-phosphate + octadecenoate  (cytosol)

343. Lysophospholipase L2 (2-acylglycerophosphoethanolamine, n-C12:0) (rxn08838), EC 3.1.1.5
   H2O + 2-Acyl-sn-glycero-3-phosphoethanolamine dodecanoyl → H+ + Glycerophosphoethanolamine + ddca  (cytosol)

344. Lysophospholipase L2 (2-acylglycerophosphoethanolamine, n-C14:0) (rxn08839), EC 3.1.1.5
   H2O + 2-Acyl-sn-glycero-3-phosphoethanolamine tetradecanoyl → H+ + Glycerophosphoethanolamine + Myristic acid  (cytosol)

345. Lysophospholipase L2 (2-acylglycerophosphoethanolamine, n-C14:1) (rxn08840), EC 3.1.1.5
   H2O + 2-Acyl-sn-glycero-3-phosphoethanolamine tetradec-7-enoyl → H+ + Glycerophosphoethanolamine + tetradecenoate  (cytosol)

346. Lysophospholipase L2 (2-acylglycerophosphoethanolamine, n-C16:0) (rxn08841), EC 3.1.1.5
   H2O + 2-Acyl-sn-glycero-3-phosphoethanolamine (n-C16:0) → H+ + Palmitate + Glycerophosphoethanolamine  (cytosol)

347. Lysophospholipase L2 (2-acylglycerophosphoethanolamine, n-C16:1) (rxn08842), EC 3.1.1.5
   H2O + 2-Acyl-sn-glycero-3-phosphoethanolamine hexadec-9-enoyl → H+ + Glycerophosphoethanolamine + hexadecenoate  (cytosol)

348. Lysophospholipase L2 (2-acylglycerophosphoethanolamine, n-C18:0) (rxn08843), EC 3.1.1.5
   H2O + 2-Acyl-sn-glycero-3-phosphoethanolamine (n-C18:0) → H+ + Glycerophosphoethanolamine + ocdca  (cytosol)

349. Lysophospholipase L2 (2-acylglycerophosphoethanolamine, n-C18:1) (rxn08844), EC 3.1.1.5
   H2O + 2-Acyl-sn-glycero-3-phosphoethanolamine octadec-11-enoyl → H+ + Glycerophosphoethanolamine + octadecenoate  (cytosol)

350. Lysophospholipase L2 (2-acylglycerophosphoglycerol, n-C12:0) (rxn08845), EC 3.1.1.5
   H2O + 2-Acyl-sn-glycero-3-phosphoglycerol dodecanoyl → H+ + ddca + Glycerophosphoglycerol  (cytosol)

351. Lysophospholipase L2 (2-acylglycerophosphoglycerol, n-C14:0) (rxn08846), EC 3.1.1.5
   H2O + 2-Acyl-sn-glycero-3-phosphoglycerol tetradecanoyl → H+ + Glycerophosphoglycerol + Myristic acid  (cytosol)

352. Lysophospholipase L2 (2-acylglycerophosphoglycerol, n-C14:1) (rxn08847), EC 3.1.1.5
   H2O + 2-Acyl-sn-glycero-3-phosphoglycerol tetradec-7-enoyl → H+ + Glycerophosphoglycerol + tetradecenoate  (cytosol)

353. Lysophospholipase L2 (2-acylglycerophosphoglycerol, n-C16:0) (rxn08848), EC 3.1.1.5
   H2O + 2-Acyl-sn-glycero-3-phosphoglycerol hexadecanoyl → H+ + Palmitate + Glycerophosphoglycerol  (cytosol)

354. Lysophospholipase L2 (2-acylglycerophosphoglycerol, n-C16:1) (rxn08849), EC 3.1.1.5
   H2O + 2-Acyl-sn-glycero-3-phosphoglycerol hexadec-9-enoyl → H+ + Glycerophosphoglycerol + hexadecenoate  (cytosol)

355. Lysophospholipase L2 (2-acylglycerophosphoglycerol, n-C18:0) (rxn08850), EC 3.1.1.5
   H2O + 2-Acyl-sn-glycero-3-phosphoglycerol octadecanoyl → H+ + ocdca + Glycerophosphoglycerol  (cytosol)

356. Lysophospholipase L2 (2-acylglycerophosphoglycerol, n-C18:1) (rxn08851), EC 3.1.1.5
   H2O + 2-Acyl-sn-glycero-3-phosphoglycerol octadec-11-enoyl → H+ + Glycerophosphoglycerol + octadecenoate  (cytosol)

357. murein L,D-carboxypeptidase (murein5px4p) (periplasm) (rxn08926), EC 3.4.17.13
   H2O + two disacharide linked murein units, pentapeptide crosslinked tetrapeptide (A2pm->D-ala) (middle of chain) ⇌ Ala-Ala + two disacharide linked murein units, tripeptide crosslinked tetrapeptide (A2pm->D-ala) (middle of chain)  (cytosol)

358. murein L,D-carboxypeptidase (murein5p5p) (periplasm) (rxn08928), EC 3.4.17.13
   H2O + two linked disacharide pentapeptide murein units (uncrosslinked, middle of chain) ⇌ Ala-Ala + two linked disacharide pentapeptide and tripeptide murein units (uncrosslinked, middle of chain)  (cytosol)

359. murein L,D-carboxypeptidase (murein5px3p) (periplasm) (rxn08930), EC 3.4.17.13
   H2O + two disacharide linked murein units, pentapeptide corsslinked tripeptide (A2pm->A2pm) (middle of chain) ⇌ Ala-Ala + two disacharide linked murein units, tripeptide crosslinked tripeptide (A2pm->A2pm) (middle of chain)  (cytosol)

360. 5'-nucleotidase (dIMP) (rxn09010), EC 3.1.3.5
   H2O + dIMP → Phosphate + H+ + Deoxyinosine  (cytosol)

361. nucleoside-triphosphatase (dITP) (rxn09011), EC 3.6.1.15
   H2O + dITP → Phosphate + H+ + dIDP  (cytosol)

362. nucleoside-triphosphatase (XTP) (rxn09012), EC 3.6.1.15
   H2O + XTP → Phosphate + H+ + XDP  (cytosol)

363. Nucleoside triphosphate tripolyhydrolase (rxn09016), EC 3.1.5.1
   H2O + GTP → H+ + Guanosine + Triphosphate  (cytosol)

364. polyphosphate kinase (rxn09176), EC 2.7.4.1
   ATP + Phosphate + H+ ⇌ ADP + PPi  (cytosol)

365. UDP-N-acetyl-D-galactosamine pyrophosphohydrolase (periplasm) (rxn09340), EC 3.6.1.45
   H2O + UDP-N-acetyl-D-galactosamine → UMP + N-Acetyl-D-galactosamine 1-phosphate  (cytosol)

366. UDPMurAc(oyl-L-Ala-D-gamma-Glu-L-Lys-D-Ala-D-Ala):undecaprenyl- (rxn03902), EC 2.7.8.13
   Undecaprenylphosphate + UDP-N-acetylmuramoyl-L-alanyl-D-glutamyl-L-lysyl-D-alanyl-D-alanine ⇌ UMP + N-acetylmuramoyl-L-alanyl-D-glutamyl-L-lysyl-D-alanyl-D-alanine-diphosphoundecaprenol  (cytosol)

367. UDP-N-acetylglucosamine-N-acetylmuramyl-(pentapeptide)pyrophosphoryl-undecaprenol N-acetylglucosamine transferase (rxn03405), EC 2.4.1.227
   UDP-N-acetylglucosamine + N-acetylmuramoyl-L-alanyl-D-glutamyl-L-lysyl-D-alanyl-D-alanine-diphosphoundecaprenol ⇌ UDP + Undecaprenyl-diphospho-N-acetylmuramoyl-(N-acetylglucosamine)-L-alanyl-D-glutamyl-L-lysyl-D-alanyl-D-alanine  (cytosol)

368. Undecaprenyl-diphospho-N-acetylmuramoyl-(N-acetylglucosamine)- (rxn03406), EC 6.3.1.2
   ATP + NH3 + Undecaprenyl-diphospho-N-acetylmuramoyl-(N-acetylglucosamine)-L-alanyl-D-glutamyl-L-lysyl-D-alanyl-D-alanine → ADP + Phosphate + H+ + Undecaprenyl-diphospho-N-acetylmuramoyl-(N-acetylglucosamine)-L-alanyl-D-glutaminyl-L-lysyl-D-alanyl-D-alanine  (cytosol)

369. N-acetyl-D-galactosamine 1-phosphatase (periplasm) (rxn08035), EC 3.1.3.10
   H2O + N-Acetyl-D-galactosamine 1-phosphate → Phosphate + H+ + N-Acetyl-D-chondrosamine  (cytosol)

370. UDP-N-acetyl-D-glucosamine pyrophosphohydrolase (periplasm) (rxn09341), EC 3.6.1.45
   H2O + UDP-N-acetylglucosamine → UMP + N-Acetyl-D-glucosamine1-phosphate  (cytosol)

371. N-acetyl-D-glucosamine 1-phosphatase (periplasm) (rxn08038), EC 3.1.3.10
   H2O + N-Acetyl-D-glucosamine1-phosphate → Phosphate + H+ + N-Acetyl-D-glucosamine  (cytosol)

372. UDPgalactose pyrophosphohydrolase (rxn09348), EC 3.6.1.45
   H2O + UDP-galactose → UMP + D-Galactose 1-phosphate  (cytosol)

373. UDP-D-glucuronate pyrophosphohydrolase (periplasm) (rxn09355), EC 3.6.1.45
   H2O + UDPglucuronate → UMP + D-Glucuronate 1-phosphate  (cytosol)

374. 1,4-alpha-glucan branching enzyme (rxn09399), EC 2.4.1.18
   Amylose ⇌ Glycogen  (cytosol)

375. cpd00155 phosphorylase (rxn05740), EC 2.4.1.1
   Phosphate + H+ + Glycogen ⇌ Glucose-1-phosphate + glycogen(n-1)  (cytosol)

376. glycogen phosphorylase (rxn10363), EC 2.4.1.1
   Phosphate + H+ + branching glycogen ⇌ Glucose-1-phosphate + glycogen(n-1)branch  (cytosol)

377. glycogen synthase (ADPGlc) (rxn08615), EC 2.4.1.21
   ADPglucose + glycogen(n-1) ⇌ ADP + Glycogen  (cytosol)

378. 1,4-alpha-glucan branching enzyme (glycogen -> bglycogen) (rxn08605), EC 2.4.1.18
   Glycogen ⇌ branching glycogen  (cytosol)

379. glutamate-5-semialdehyde dehydrogenase (rxn09412), EC 1.2.1.41
   NADH + L-Glutamyl 5-phosphate ⇌ NAD + Phosphate + L-Glutamate5-semialdehyde  (cytosol)

380. fatty-acid--CoA ligase (n-C26:0), peroxisomal (rxn09445), EC 6.2.1.3
   ATP + CoA + H+ + hexacosanoate → PPi + AMP + Hexacosanoyl-CoA  (cytosol)

381. fatty-acid--CoA ligase (n-C24:0), peroxisomal (rxn09446), EC 6.2.1.3
   ATP + CoA + H+ + tetracosanoate → PPi + AMP + Lignoceroyl-CoA  (cytosol)

382. fatty-acid--CoA ligase (octadecynoate) (rxn09447), EC 6.2.1.3
   ATP + CoA + H+ + octadecynoate → PPi + AMP + Octadecynoyl-CoA  (cytosol)

383. nucleoside-triphosphatase (dGTP) (rxn09516), EC 3.6.1.15
   H2O + dGTP → Phosphate + H+ + dGDP  (cytosol)

384. ATP adenylyltransferase (rxn09564), EC 2.7.7.53
   GDP + GTP ⇌ Phosphate + H+ + GppppG  (cytosol)

385. ATP adenylyltransferase (rxn09565), EC 2.7.7.53
   Phosphate + H+ + P1-(5'-adenosyl),P4-(5'-guanosyl) tetraphosphate → ADP + GTP  (cytosol)

386. 4-amino-5-hydroxymethyl-2-methylpyrimidine synthetase (rxn09633)
   AIR → Phosphate + Glycolaldehyde + Toxopyrimidine  (cytosol)

387. dihydroxy-acid dehydratase (2,3-dihydroxy-3-methylpentanoate) (rxn09889), EC 4.2.1.9
   2,3-Dihydroxy-3-methylvalerate → H2O + (R)-2-Oxo-3-methylpentanoate  (cytosol)

388. alpha-amylase (rxn09952), EC 3.2.1.1
   Starch ⇌ Dextrin  (cytosol)

389. alpha-N-arabinofuranosidase (rxn09988), EC 3.2.1.55
   2 H2O + Arabinan ⇌ 3 L-Arabinose  (cytosol)

390. D-threo-Aldose:NAD+ 1-oxidoreductase (rxn01288), EC 1.1.1.122
   NAD + L-Arabinose ⇌ NADH + H+ + L-Arabinono-1,5-lactone  (cytosol)

391. Salicin 6-phosphate glucohydrolase (rxn09992), EC 3.2.1.86
   H2O + Salicin-6P → D-glucose-6-phosphate + Saligenin  (cytosol)

392. xylan 1,4-beta-xylosidase (rxn09995), EC 3.2.1.37
   H2O + 1,4-beta-D-Xylan ⇌ Xylose  (cytosol)

393. fatty-acid--CoA ligase (Iso-C16:1) (rxn10019), EC 6.2.1.3
   ATP + CoA + Fatty acid (Iso-C16:1) → PPi + AMP + Iso-C16:1 CoA  (cytosol)

394. fatty-acid--CoA ligase (anteiso-C17:1) (rxn10020), EC 6.2.1.3
   ATP + CoA + Fatty acid (Anteiso-C17:1) → PPi + AMP + Anteiso-C17:1 CoA  (cytosol)

395. fatty-acid--CoA ligase (Iso-C17:1) (rxn10021), EC 6.2.1.3
   ATP + CoA + Fatty acid (Iso-C17:1) → PPi + AMP + Iso-C17:1 CoA  (cytosol)

396. dCMP deaminase (CMP) (rxn10054), EC 3.5.4.12
   H2O + CMP + H+ → NH3 + UMP  (cytosol)

397. NAD kinase (GTP) (rxn10056), EC 2.7.1.23
   NAD + GTP → NADP + GDP  (cytosol)

398. NAD kinase (dGTP) (rxn10058), EC 2.7.1.23
   NAD + dGTP → NADP + dGDP  (cytosol)

399. NAD kinase (dTTP) (rxn10060), EC 2.7.1.23
   NAD + TTP → NADP + dTDP  (cytosol)

400. cob(I)alamin adenosyltransferase (rxn10091), EC 2.5.1.17
   H2O + ATP + Cbl ⇌ Phosphate + PPi + Calomide  (cytosol)

401. CDP-glycerol:poly(glycerophosphate) glycerophosphotransferase (rxn10192), EC 2.7.8.12
   45 CDPglycerol + N-Acetyl-beta-D-mannosaminyl-1,4-N-acetyl-D- glucosaminyldiphosphoundecaprenol → 45 CMP + Prenol-45n teichoic acid  (cytosol)

402. Teichoic acid (unsubstituted) export (rxn10194), EC 3.6.3.40
   Prenol-45n teichoic acid + Peptidoglycan polymer (n-1 subunits) → Undecaprenylphosphate + glycerol teichoic acid (n=45), linked, unsubstituted  (cytosol)

403. Teichoic acid (D-alanine substituted) export (rxn10196), EC 3.6.3.40
   Prenol-45n teichoic acid-alanine substituted + Peptidoglycan polymer (n-1 subunits) → Undecaprenylphosphate + glycerol teichoic acid (n=45), linked, D-ala substituted  (cytosol)

404. isoheptadecanoyl-Diacylglycerol kinase (rxn10253), EC 2.7.1.107
   ATP + 1,2-Diisoheptadecanoyl-sn-glycerol → ADP + 1,2-diisoheptadecanoyl-sn-glycerol 3-phosphate  (cytosol)

405. anteisoheptadecanoyl-Diacylglycerol kinase (rxn10254), EC 2.7.1.107
   ATP + 1,2-Dianteisoheptadecanoyl-sn-glycerol → ADP + 1,2-dianteisoheptadecanoyl-sn-glycerol 3-phosphate  (cytosol)

406. isotetradecanoyl-Diacylglycerol kinase (rxn10255), EC 2.7.1.107
   ATP + 1,2-Diisotetradecanoyl-sn-glycerol → ADP + 1,2-diisotetradecanoyl-sn-glycerol 3-phosphate  (cytosol)

407. isopentadecanoyl-Diacylglycerol kinase (rxn10256), EC 2.7.1.107
   ATP + 1,2-Diisopentadecanoyl-sn-glycerol → ADP + 1,2-diisopentadecanoyl-sn-glycerol 3-phosphate  (cytosol)

408. anteisopentadecanoyl-Diacylglycerol kinase (rxn10257), EC 2.7.1.107
   ATP + 1,2-Dianteisopentadecanoyl-sn-glycerol → ADP + 1,2-dianteisopentadecanoyl-sn-glycerol 3-phosphate  (cytosol)

409. isohexadecanoyl-Diacylglycerol kinase (rxn10258), EC 2.7.1.107
   ATP + 1,2-Diisohexadecanoyl-sn-glycerol → ADP + 1,2-diisohexadecanoyl-sn-glycerol 3-phosphate  (cytosol)

410. palmitoyl-lipoteichoic acid synthesis (n=24), linked, unsubstituted (rxn10289), EC 2.7.8.12
   24 CDPglycerol + Diglucosyl-1,2 dipalmitoylglycerol → 24 CMP + Palmitoyllipoteichoic acid (n=24), linked, unsubstituted  (cytosol)

411. myristoyl-lipoteichoic acid synthesis (n=24), linked, unsubstituted (rxn10290), EC 2.7.8.12
   24 CDPglycerol + Diglucosyl-1,2 dimyristoylglycerol → 24 CMP + Myristoyllipoteichoic acid (n=24), linked, unsubstituted  (cytosol)

412. stearoyl-lipoteichoic acid synthesis (n=24), linked, unsubstituted (rxn10291), EC 2.7.8.12
   24 CDPglycerol + Diglucosyl-1,2 distearoylglycerol → 24 CMP + Stearoyllipoteichoic acid (n=24), linked, unsubstituted  (cytosol)

413. isoheptadecanoyl-lipoteichoic acid synthesis (n=24), linked, unsubstituted (rxn10292), EC 2.7.8.12
   24 CDPglycerol + Diglucosyl-1,2 diisoheptadecanoylglycerol → 24 CMP + Isoheptadecanoyllipoteichoic acid (n=24), linked, unsubstituted  (cytosol)

414. anteisoheptadecanoyl-lipoteichoic acid synthesis (n=24), linked, unsubstituted (rxn10293), EC 2.7.8.12
   24 CDPglycerol + Diglucosyl-1,2 dianteisoheptadecanoylglycerol → 24 CMP + Anteisoheptadecanoyllipoteichoic acid (n=24), linked, unsubstituted  (cytosol)

415. isotetradecanoyl-lipoteichoic acid synthesis (n=24), linked, unsubstituted (rxn10294), EC 2.7.8.12
   24 CDPglycerol + Diglucosyl-1,2 diisotetradecanoylglycerol → 24 CMP + Isotetradecanoyllipoteichoic acid (n=24), linked, unsubstituted  (cytosol)

416. isopentadecanoyl-lipoteichoic acid synthesis (n=24), linked, unsubstituted (rxn10295), EC 2.7.8.12
   24 CDPglycerol + Diglucosyl-1,2 diisopentadecanoylglycerol → 24 CMP + Isopentadecanoyllipoteichoic acid (n=24), linked, unsubstituted  (cytosol)

417. anteisopentadecanoyl-lipoteichoic acid synthesis (n=24), linked, unsubstituted (rxn10296), EC 2.7.8.12
   24 CDPglycerol + Diglucosyl-1,2 dianteisopentadecanoylglycerol → 24 CMP + Anteisopentadecanoyllipoteichoic acid (n=24), linked, unsubstituted  (cytosol)

418. isohexadecanoyl-lipoteichoic acid synthesis (n=24), linked, unsubstituted (rxn10297), EC 2.7.8.12
   24 CDPglycerol + Diglucosyl-1,2 diisohexadecanoylglycerol → 24 CMP + Isohexadecanoyllipoteichoic acid (n=24), linked, unsubstituted  (cytosol)

419. fatty-acid--CoA ligase (Iso-C14:0) (rxn10404), EC 6.2.1.3
   ATP + CoA + H+ + fa1 → PPi + AMP + Iso-C14:0 CoA  (cytosol)

420. fatty-acid--CoA ligase (anteiso-C15:0) (rxn10405), EC 6.2.1.3
   ATP + CoA + H+ + fa4 → PPi + AMP + Anteiso-C15:0 CoA  (cytosol)

421. fatty-acid--CoA ligase (Iso-C15:0) (rxn10406), EC 6.2.1.3
   ATP + CoA + H+ + fa3 → PPi + AMP + Iso-C15:0 CoA  (cytosol)

422. fatty-acid--CoA ligase (Iso-C16:0) (rxn10407), EC 6.2.1.3
   ATP + CoA + H+ + fa6 → PPi + AMP + Iso-C16:0 CoA  (cytosol)

423. fatty-acid--CoA ligase (anteiso-C17:0) (rxn10408), EC 6.2.1.3
   ATP + CoA + H+ + fa12 → PPi + AMP + Anteiso-C17:0 CoA  (cytosol)

424. fatty-acid--CoA ligase (Iso-C17:0) (rxn10409), EC 6.2.1.3
   ATP + CoA + H+ + fa11 → PPi + AMP + Iso-C17:0 CoA  (cytosol)

425. S-Adenosyl-L-methionine:tRNA (uracil-5-)-methyltransferase (rxn11547), EC 2.1.1.35
   S-Adenosyl-L-methionine + tRNA uridine → S-Adenosyl-homocysteine + H+ + tRNA containing thymine  (cytosol)

426. S-Adenosyl-L-methionine:tRNA (guanine-N1-)-methyltransferase (rxn11548), EC 2.1.1.31
   S-Adenosyl-L-methionine + tRNA guanine → S-Adenosyl-homocysteine + H+ + tRNA containing N1-methylguanine  (cytosol)

427. S-Adenosyl-L-methionine:tRNA (guanine-N7-)-methyltransferase (rxn11550), EC 2.1.1.33
   S-Adenosyl-L-methionine + tRNA guanine → S-Adenosyl-homocysteine + tRNA containing N7-methylguanine  (cytosol)

428. rxn11599, EC 3.5.2.6
   H2O + Penicillin G → H+ + Benzylpenicilloic acid  (cytosol)

429. S-Adenosyl-L-methionine:tRNA (uracil-5-)-methyltransferase (rxn11951), EC 2.1.1.35
   S-Adenosyl-L-methionine + tRNA UpsiC → S-Adenosyl-homocysteine + H+ + tRNA TpsiC  (cytosol)

430. ferrochelatase (rxn12218)
   Fe2+ + Protoporphyrin ⇌ Heme + 2 H+  (cytosol)

431. adenine phosphoribosyltransferase (rxn12778), EC 2.4.2.7
   PPi + AICAR ⇌ PRPP + C04051  (cytosol)

432. 3-Hydroxybutyryl-CoA-hydratase (rxn13420)
   H2O + Crotonyl-CoA ⇌ 3-Hydroxybutyryl-CoA  (cytosol)

433. 3-Hydroxybutyryl-CoA-reductase (rxn13421)
   NAD + 3-Hydroxybutyryl-CoA ⇌ NADH + H+ + Acetoacetyl-CoA  (cytosol)

434. ferredoxin-NADP reductase (rxn13705), EC 1.18.1.2
   NADP + H+ + ferrodoxin (reduced form 4:2) ⇌ NADPH + ferrodoxin (oxidized form 4:2)  (cytosol)

435. proline oxidase (rxn13741), EC 1.5.1.2
   L-Proline + Ubiquinone-8 → H+ + 1-Pyrroline-5-carboxylate + Ubiquinol-8  (cytosol)

436. Spermidine dehydrogenase (rxn13906)
   4-Aminobutanal + 1,3-Propanediamine + FADH2 → H2O + FAD + Spermidine  (cytosol)

437. Peptidoglycan subunit synthesis (rxn13936)
   2 Undecaprenyl-diphospho-N-acetylmuramoyl--N-acetylglucosamine-L-ala-D-glu-meso-2-6-diaminopimeloyl-D-ala-D-ala → 2 H+ + 2 Bactoprenyl diphosphate + two linked disacharide pentapeptide murein units (uncrosslinked, middle of chain)  (cytosol)

438. ATP:N-acetyl-D-hexosamine 1-phosphotransferase (rxn14093), EC 2.7.1.162
   ATP + N-Acetyl-D-hexosamine ⇌ ADP + N-Acetyl-alpha-D-hexosamine 1-phosphate  (cytosol)

439. [enzyme]-S-sulfanylcysteine:tRNA-uridine sulfurtransferase(ATP-hydrolysing) (rxn14132), EC 2.8.1.4
   ATP + tRNA uridine + C15812 ⇌ PPi + AMP + C15811 + tRNA containing s2U  (cytosol)

440. cyclic bis(3->5')diguanylate 3-guanylylhydrolase (rxn14146), EC 3.1.4.52
   H2O + cdiGMP ⇌ 5'-Phosphoguanylyl(3'->5')guanosine  (cytosol)

441. AMP,sulfite:(acceptor) oxidoreductase (rxn03371), EC 1.8.99.2
   AMP + Cytochrome c3+ + Selenite → 2 H+ + Cytochrome c2+ + Adenylylselenate  (cytosol)

442. AMP,sulfite:(acceptor) oxidoreductase (rxn13994), EC 1.8.99.2
   2 Cytochrome c2+ + Adenylylselenate → AMP + 2 Cytochrome c3+ + Selenite  (cytosol)

443. ATP:adenylylsulfate 3'-phosphotransferase (rxn03372), EC 2.7.1.25
   ATP + Adenylylselenate ⇌ ADP + H+ + 3'-Phosphoadenylylselenate  (cytosol)

444. ATP:[protein]-L-tyrosine O-phosphotransferase (receptor-type) (rxn06181), EC 2.7.10.1, 2.7.10.2, 2.7.12.1, 2.7.12.2
   ATP + Protein tyrosine → ADP + Protein tyrosine phosphate  (cytosol)

445. Protein-tyrosine-phosphate phosphohydrolase (rxn06182), EC 3.1.3.48
   H2O + Protein tyrosine phosphate → Phosphate + H+ + Protein tyrosine  (cytosol)